Histidine metabolism - Mycolicibacterium hassiacum
KEGG pathway mhas00340
Organism: Mycolicibacterium hassiacum (Prokaryotes > Bacteria > Actinomycetota > Mycolicibacterium)
Projected from a reference pathway through KEGG orthologs, so not all of it need apply to this organism.
Class: Metabolism > Amino acid metabolism

Histidine biosynthesis, PRPP => histidine (module M00026, complete in this genome):
(1) 5-Phospho-alpha-D-ribose 1-diphosphate <=> 1-(5-Phospho-D-ribosyl)-ATP. 1-(5-Phospho-D-ribosyl)-ATP + Diphosphate <=> ATP + 5-Phospho-alpha-D-ribose 1-diphosphate (R01071, EC 2.4.2.17). Catalysed by ATP phosphoribosyltransferase: hisG (MHAS_01584).
(2) 1-(5-Phospho-D-ribosyl)-ATP => Phosphoribosyl-AMP. 1-(5-Phospho-D-ribosyl)-ATP + H2O <=> Phosphoribosyl-AMP + Diphosphate (R04035, EC 3.6.1.31). Catalysed by phosphoribosyl-ATP pyrophosphohydrolase: hisE (MHAS_01583).
(3) Phosphoribosyl-AMP => 5-(5-Phospho-D-ribosylaminoformimino)-1-(5-phosphoribosyl)-imidazole-4-carboxamide. Phosphoribosyl-AMP + H2O <=> 5-(5-Phospho-D-ribosylaminoformimino)-1-(5-phosphoribosyl)-imidazole-4-carboxamide (R04037, EC 3.5.4.19). Catalysed by phosphoribosyl-AMP cyclohydrolase: hisI (MHAS_02049).
(4) 5-(5-Phospho-D-ribosylaminoformimino)-1-(5-phosphoribosyl)-imidazole-4-carboxamide <=> N-(5'-Phospho-D-1'-ribulosylformimino)-5-amino-1-(5''-phospho-D-ribosyl)-4-imidazolecarboxamide (R04640, EC 5.3.1.16). Catalysed by phosphoribosyl isomerase A: priA_1 (MHAS_02052).
(5) N-(5'-Phospho-D-1'-ribulosylformimino)-5-amino-1-(5''-phospho-D-ribosyl)-4-imidazolecarboxamide => D-erythro-1-(Imidazol-4-yl)glycerol 3-phosphate. N-(5'-Phospho-D-1'-ribulosylformimino)-5-amino-1-(5''-phospho-D-ribosyl)-4-imidazolecarboxamide + L-Glutamine <=> D-erythro-1-(Imidazol-4-yl)glycerol 3-phosphate + 1-(5'-Phosphoribosyl)-5-amino-4-imidazolecarboxamide + L-Glutamate (R04558, EC 4.3.2.10). Catalysed by imidazole glycerol-phosphate synthase subunit HisF: hisF (MHAS_02050); imidazole glycerol-phosphate synthase subunit HisH: hisH (MHAS_02053).
(6) D-erythro-1-(Imidazol-4-yl)glycerol 3-phosphate => 3-(Imidazol-4-yl)-2-oxopropyl phosphate. D-erythro-1-(Imidazol-4-yl)glycerol 3-phosphate <=> 3-(Imidazol-4-yl)-2-oxopropyl phosphate + H2O (R03457, EC 4.2.1.19). Catalysed by imidazoleglycerol-phosphate dehydratase: hisB (MHAS_02054).
(7) 3-(Imidazol-4-yl)-2-oxopropyl phosphate <=> L-Histidinol phosphate. L-Histidinol phosphate + 2-Oxoglutarate <=> 3-(Imidazol-4-yl)-2-oxopropyl phosphate + L-Glutamate (R03243, EC 2.6.1.9). Catalysed by histidinol-phosphate aminotransferase: pat_1 (MHAS_00268), MHAS_01466, hisC (MHAS_02055), pat_2 (MHAS_04525).
(8) L-Histidinol phosphate => L-Histidinol. L-Histidinol phosphate + H2O <=> L-Histidinol + Orthophosphate (R03013, EC 3.1.3.15). Catalysed by histidinol-phosphatase: hisN (MHAS_00641).
(9) L-Histidinol => L-Histidinal. L-Histidinol + NAD+ <=> L-Histidinal + NADH + H+ (R03012, EC 1.1.1.23). Catalysed by histidinol dehydrogenase: hisD (MHAS_02056).
(10) L-Histidinal => L-Histidine. L-Histidinal + H2O + NAD+ <=> L-Histidine + NADH + H+ (R01163, EC 1.1.1.23). Catalysed by histidinol dehydrogenase: hisD.

Ergothioneine biosynthesis, bacteria, histidine => ergothioneine (module M01062, complete in this genome):
(1) L-Glutamate + L-Cysteine => gamma-L-Glutamyl-L-cysteine. ATP + L-Glutamate + L-Cysteine <=> ADP + Orthophosphate + gamma-L-Glutamyl-L-cysteine (R00894, EC 6.3.2.2). Catalysed by glutamate---cysteine ligase: egtA (MHAS_03909).
(2) New starting compound: L-Histidine => Hercynine. L-Histidine + 3 S-Adenosyl-L-methionine + H+ <=> Hercynine + 3 S-Adenosyl-L-homocysteine (R01169, EC 2.1.1.44). Catalysed by L-histidine Nalpha-methyltransferase: egtD (MHAS_03906).
(3) gamma-L-Glutamyl-L-cysteine + Hercynine => gamma-L-Glutamyl-S-(hercyn-2-yl)-L-cysteine S-oxide. Hercynine + gamma-L-Glutamyl-L-cysteine + Oxygen <=> gamma-L-Glutamyl-S-(hercyn-2-yl)-L-cysteine S-oxide + H2O (R11013, EC 1.14.99.50). Catalysed by gamma-glutamyl hercynylcysteine S-oxide synthase: egtB (MHAS_03908).
(4) gamma-L-Glutamyl-S-(hercyn-2-yl)-L-cysteine S-oxide => S-(Hercyn-2-yl)-L-cysteine S-oxide. gamma-L-Glutamyl-S-(hercyn-2-yl)-L-cysteine S-oxide + H2O <=> S-(Hercyn-2-yl)-L-cysteine S-oxide + L-Glutamate (R11021, EC 3.5.1.118). Catalysed by gamma-glutamyl hercynylcysteine S-oxide hydrolase: egtC (MHAS_03907).
(5) S-(Hercyn-2-yl)-L-cysteine S-oxide => Ergothioneine. S-(Hercyn-2-yl)-L-cysteine S-oxide + Reduced acceptor <=> Ergothioneine + Pyruvate + Ammonia + Acceptor (R11023, EC 4.4.1.36). Catalysed by hercynylcysteine S-oxide lyase: egtE_1 (MHAS_03905).

Further reactions:
Imidazole-4-acetaldehyde => Imidazole-4-acetate. Imidazole-4-acetaldehyde + NAD+ + H2O <=> Imidazole-4-acetate + NADH + H+ (R04065, EC 1.2.1.3). Catalysed by aldehyde dehydrogenase (NAD+): geoB_1 (MHAS_00657), aldA_1 (MHAS_00723), MHAS_00765, MHAS_01019, ald_1 (MHAS_01051), ald_3 (MHAS_02468), ald_4 (MHAS_02529), geoB_3 (MHAS_03009), aldA_2 (MHAS_03015), betB (MHAS_03050), ald_5 (MHAS_03062), geoB_4 (MHAS_03122), ald_6 (MHAS_03168), ald_7 (MHAS_03431), MHAS_03643, geoB_5 (MHAS_04074), calB_2 (MHAS_04151), geoB_6 (MHAS_04563), MHAS_04974.
N-Methylhistamine => Methylimidazole acetaldehyde. N-Methylhistamine + H2O + Oxygen <=> Methylimidazole acetaldehyde + Ammonia + Hydrogen peroxide (R04674, EC 1.4.3.4). Catalysed by monoamine oxidase: aofH (MHAS_00600).

Modules complete in this genome:
Histidine biosynthesis, PRPP => histidine (M00026)
Ergothioneine biosynthesis, bacteria, histidine => ergothioneine (M01062)
